Organism: Caulobacter henricii. Proteins placed by automatic annotation (unreviewed entries).

Sub-pathway: protoheme from protoporphyrin-IX
Step 1 of 1: protoporphyrin ferrochelatase (EC 4.98.1.1); coproporphyrin ferrochelatase (EC 4.99.1.9). Genes: hemH (AQ619_17790, A0A0P0P3L7)
  heme b + 2 H(+) = protoporphyrin IX + Fe(2+) [RHEA:22584]
  Fe-coproporphyrin III + 2 H(+) = coproporphyrin III + Fe(2+) [RHEA:49572]

Pathway: protoheme biosynthesis (porphyrin-containing compound metabolism) in Caulobacter henricii.
